MMR (Mouse-GEM): Transport, extracellular (part 2 of 7)
Organism: Mus musculus
1594 reactions and 297 genes.

reaction | equation | compartment | EC | gene rule | PMID
HMR_6167 | HCO3- [cytosol] + prostaglandin A2 [extracellular] + S-glutathionyl-2-4-dinitrobenzene [cytosol] <-> HCO3- [extracellular] + prostaglandin A2 [cytosol] + S-glutathionyl-2-4-dinitrobenzene [extracellular] | several | - | Slco1b2 | -
HMR_6168 | HCO3- [cytosol] + prostaglandin A2 [extracellular] + S-glutathionyl-ethacrynic acid [cytosol] <-> HCO3- [extracellular] + prostaglandin A2 [cytosol] + S-glutathionyl-ethacrynic acid [extracellular] | several | - | Slco1b2 | -
HMR_6170 | HCO3- [cytosol] + prostaglandin B1 [extracellular] + S-glutathionyl-2-4-dinitrobenzene [cytosol] <-> HCO3- [extracellular] + prostaglandin B1 [cytosol] + S-glutathionyl-2-4-dinitrobenzene [extracellular] | several | - | Slco1b2 | -
HMR_6171 | HCO3- [cytosol] + prostaglandin B1 [extracellular] + S-glutathionyl-ethacrynic acid [cytosol] <-> HCO3- [extracellular] + prostaglandin B1 [cytosol] + S-glutathionyl-ethacrynic acid [extracellular] | several | - | Slco1b2 | -
HMR_6173 | HCO3- [cytosol] + prostaglandin B2 [extracellular] + S-glutathionyl-2-4-dinitrobenzene [cytosol] <-> HCO3- [extracellular] + prostaglandin B2 [cytosol] + S-glutathionyl-2-4-dinitrobenzene [extracellular] | several | - | Slco1b2 | -
HMR_6174 | HCO3- [cytosol] + prostaglandin B2 [extracellular] + S-glutathionyl-ethacrynic acid [cytosol] <-> HCO3- [extracellular] + prostaglandin B2 [cytosol] + S-glutathionyl-ethacrynic acid [extracellular] | several | - | Slco1b2 | -
HMR_6176 | HCO3- [cytosol] + prostaglandin C1 [extracellular] + S-glutathionyl-2-4-dinitrobenzene [cytosol] <-> HCO3- [extracellular] + prostaglandin C1 [cytosol] + S-glutathionyl-2-4-dinitrobenzene [extracellular] | several | - | Slco1b2 | -
HMR_6177 | HCO3- [cytosol] + prostaglandin C1 [extracellular] + S-glutathionyl-ethacrynic acid [cytosol] <-> HCO3- [extracellular] + prostaglandin C1 [cytosol] + S-glutathionyl-ethacrynic acid [extracellular] | several | - | Slco1b2 | -
HMR_6179 | HCO3- [cytosol] + prostaglandin C2 [extracellular] + S-glutathionyl-2-4-dinitrobenzene [cytosol] <-> HCO3- [extracellular] + prostaglandin C2 [cytosol] + S-glutathionyl-2-4-dinitrobenzene [extracellular] | several | - | Slco1b2 | -
HMR_6180 | HCO3- [cytosol] + prostaglandin C2 [extracellular] + S-glutathionyl-ethacrynic acid [cytosol] <-> HCO3- [extracellular] + prostaglandin C2 [cytosol] + S-glutathionyl-ethacrynic acid [extracellular] | several | - | Slco1b2 | -
HMR_6182 | HCO3- [cytosol] + prostaglandin D1 [extracellular] + S-glutathionyl-2-4-dinitrobenzene [cytosol] <-> HCO3- [extracellular] + prostaglandin D1 [cytosol] + S-glutathionyl-2-4-dinitrobenzene [extracellular] | several | - | Slco1b2 | -
HMR_6183 | HCO3- [cytosol] + prostaglandin D1 [extracellular] + S-glutathionyl-ethacrynic acid [cytosol] <-> HCO3- [extracellular] + prostaglandin D1 [cytosol] + S-glutathionyl-ethacrynic acid [extracellular] | several | - | Slco1b2 | -
HMR_6185 | HCO3- [cytosol] + prostaglandin D2 [extracellular] + S-glutathionyl-2-4-dinitrobenzene [cytosol] <-> HCO3- [extracellular] + prostaglandin D2 [cytosol] + S-glutathionyl-2-4-dinitrobenzene [extracellular] | several | - | Slco1b2 | -
HMR_6186 | HCO3- [cytosol] + prostaglandin D2 [extracellular] + S-glutathionyl-ethacrynic acid [cytosol] <-> HCO3- [extracellular] + prostaglandin D2 [cytosol] + S-glutathionyl-ethacrynic acid [extracellular] | several | - | Slco1b2 | -
HMR_6188 | HCO3- [cytosol] + prostaglandin D3 [extracellular] + S-glutathionyl-2-4-dinitrobenzene [cytosol] <-> HCO3- [extracellular] + prostaglandin D3 [cytosol] + S-glutathionyl-2-4-dinitrobenzene [extracellular] | several | - | Slco1b2 | -
HMR_6189 | HCO3- [cytosol] + prostaglandin D3 [extracellular] + S-glutathionyl-ethacrynic acid [cytosol] <-> HCO3- [extracellular] + prostaglandin D3 [cytosol] + S-glutathionyl-ethacrynic acid [extracellular] | several | - | Slco1b2 | -
HMR_6191 | HCO3- [cytosol] + prostaglandin E1 [extracellular] + S-glutathionyl-2-4-dinitrobenzene [cytosol] <-> HCO3- [extracellular] + prostaglandin E1 [cytosol] + S-glutathionyl-2-4-dinitrobenzene [extracellular] | several | - | Slco1b2 | -
HMR_6192 | HCO3- [cytosol] + prostaglandin E1 [extracellular] + S-glutathionyl-ethacrynic acid [cytosol] <-> HCO3- [extracellular] + prostaglandin E1 [cytosol] + S-glutathionyl-ethacrynic acid [extracellular] | several | - | Slco1b2 | -
HMR_6194 | HCO3- [cytosol] + prostaglandin E3 [extracellular] + S-glutathionyl-2-4-dinitrobenzene [cytosol] <-> HCO3- [extracellular] + prostaglandin E3 [cytosol] + S-glutathionyl-2-4-dinitrobenzene [extracellular] | several | - | Slco1b2 | -
HMR_6195 | HCO3- [cytosol] + prostaglandin E3 [extracellular] + S-glutathionyl-ethacrynic acid [cytosol] <-> HCO3- [extracellular] + prostaglandin E3 [cytosol] + S-glutathionyl-ethacrynic acid [extracellular] | several | - | Slco1b2 | -
HMR_6197 | HCO3- [cytosol] + prostaglandin F1alpha [extracellular] + S-glutathionyl-2-4-dinitrobenzene [cytosol] <-> HCO3- [extracellular] + prostaglandin F1alpha [cytosol] + S-glutathionyl-2-4-dinitrobenzene [extracellular] | several | - | Slco1b2 | -
HMR_6198 | HCO3- [cytosol] + prostaglandin F1alpha [extracellular] + S-glutathionyl-ethacrynic acid [cytosol] <-> HCO3- [extracellular] + prostaglandin F1alpha [cytosol] + S-glutathionyl-ethacrynic acid [extracellular] | several | - | Slco1b2 | -
HMR_6200 | HCO3- [cytosol] + prostaglandin F2alpha [extracellular] + S-glutathionyl-2-4-dinitrobenzene [cytosol] <-> HCO3- [extracellular] + prostaglandin F2alpha [cytosol] + S-glutathionyl-2-4-dinitrobenzene [extracellular] | several | - | Slco1b2 | -
HMR_6201 | HCO3- [cytosol] + prostaglandin F2alpha [extracellular] + S-glutathionyl-ethacrynic acid [cytosol] <-> HCO3- [extracellular] + prostaglandin F2alpha [cytosol] + S-glutathionyl-ethacrynic acid [extracellular] | several | - | Slco1b2 | -
HMR_6203 | HCO3- [cytosol] + prostaglandin F2beta [extracellular] + S-glutathionyl-2-4-dinitrobenzene [cytosol] <-> HCO3- [extracellular] + prostaglandin F2beta [cytosol] + S-glutathionyl-2-4-dinitrobenzene [extracellular] | several | - | Slco1b2 | -
HMR_6204 | HCO3- [cytosol] + prostaglandin F2beta [extracellular] + S-glutathionyl-ethacrynic acid [cytosol] <-> HCO3- [extracellular] + prostaglandin F2beta [cytosol] + S-glutathionyl-ethacrynic acid [extracellular] | several | - | Slco1b2 | -
HMR_6206 | HCO3- [cytosol] + prostaglandin G2 [extracellular] + S-glutathionyl-2-4-dinitrobenzene [cytosol] <-> HCO3- [extracellular] + prostaglandin G2 [cytosol] + S-glutathionyl-2-4-dinitrobenzene [extracellular] | several | - | Slco1b2 | -
HMR_6207 | HCO3- [cytosol] + prostaglandin G2 [extracellular] + S-glutathionyl-ethacrynic acid [cytosol] <-> HCO3- [extracellular] + prostaglandin G2 [cytosol] + S-glutathionyl-ethacrynic acid [extracellular] | several | - | Slco1b2 | -
HMR_6209 | HCO3- [cytosol] + prostaglandin H2 [extracellular] + S-glutathionyl-2-4-dinitrobenzene [cytosol] <-> HCO3- [extracellular] + prostaglandin H2 [cytosol] + S-glutathionyl-2-4-dinitrobenzene [extracellular] | several | - | Slco1b2 | -
HMR_6210 | HCO3- [cytosol] + prostaglandin H2 [extracellular] + S-glutathionyl-ethacrynic acid [cytosol] <-> HCO3- [extracellular] + prostaglandin H2 [cytosol] + S-glutathionyl-ethacrynic acid [extracellular] | several | - | Slco1b2 | -
HMR_6212 | HCO3- [cytosol] + prostaglandin I2 [extracellular] + S-glutathionyl-2-4-dinitrobenzene [cytosol] <-> HCO3- [extracellular] + prostaglandin I2 [cytosol] + S-glutathionyl-2-4-dinitrobenzene [extracellular] | several | - | Slco1b2 | -
HMR_6213 | HCO3- [cytosol] + prostaglandin I2 [extracellular] + S-glutathionyl-ethacrynic acid [cytosol] <-> HCO3- [extracellular] + prostaglandin I2 [cytosol] + S-glutathionyl-ethacrynic acid [extracellular] | several | - | Slco1b2 | -
HMR_6221 | GSH [cytosol] + HCO3- [cytosol] + leukotriene A4 [extracellular] <-> GSH [extracellular] + HCO3- [extracellular] + leukotriene A4 [cytosol] | several | - | Slco2a1 | -
HMR_6222 | GSH [cytosol] + HCO3- [cytosol] + leukotriene B4 [extracellular] <-> GSH [extracellular] + HCO3- [extracellular] + leukotriene B4 [cytosol] | several | - | Slco2a1 | -
HMR_6223 | GSH [cytosol] + HCO3- [cytosol] + leukotriene F4 [extracellular] <-> GSH [extracellular] + HCO3- [extracellular] + leukotriene F4 [cytosol] | several | - | Slco2a1 | -
HMR_6224 | GSH [cytosol] + HCO3- [cytosol] + prostaglandin A1 [extracellular] <-> GSH [extracellular] + HCO3- [extracellular] + prostaglandin A1 [cytosol] | several | - | Slco2a1 | -
HMR_6225 | GSH [cytosol] + HCO3- [cytosol] + prostaglandin A2 [extracellular] <-> GSH [extracellular] + HCO3- [extracellular] + prostaglandin A2 [cytosol] | several | - | Slco2a1 | -
HMR_6226 | GSH [cytosol] + HCO3- [cytosol] + prostaglandin B1 [extracellular] <-> GSH [extracellular] + HCO3- [extracellular] + prostaglandin B1 [cytosol] | several | - | Slco2a1 | -
HMR_6227 | GSH [cytosol] + HCO3- [cytosol] + prostaglandin B2 [extracellular] <-> GSH [extracellular] + HCO3- [extracellular] + prostaglandin B2 [cytosol] | several | - | Slco2a1 | -
HMR_6228 | GSH [cytosol] + HCO3- [cytosol] + prostaglandin C1 [extracellular] <-> GSH [extracellular] + HCO3- [extracellular] + prostaglandin C1 [cytosol] | several | - | Slco2a1 | -
HMR_6229 | GSH [cytosol] + HCO3- [cytosol] + prostaglandin C2 [extracellular] <-> GSH [extracellular] + HCO3- [extracellular] + prostaglandin C2 [cytosol] | several | - | Slco2a1 | -
HMR_6230 | GSH [cytosol] + HCO3- [cytosol] + prostaglandin D1 [extracellular] <-> GSH [extracellular] + HCO3- [extracellular] + prostaglandin D1 [cytosol] | several | - | Slco2a1 | -
HMR_6231 | GSH [cytosol] + HCO3- [cytosol] + prostaglandin D2 [extracellular] <-> GSH [extracellular] + HCO3- [extracellular] + prostaglandin D2 [cytosol] | several | - | Slco2a1 | -
HMR_6232 | GSH [cytosol] + HCO3- [cytosol] + prostaglandin D3 [extracellular] <-> GSH [extracellular] + HCO3- [extracellular] + prostaglandin D3 [cytosol] | several | - | Slco2a1 | -
HMR_6233 | GSH [cytosol] + HCO3- [cytosol] + prostaglandin E1 [extracellular] <-> GSH [extracellular] + HCO3- [extracellular] + prostaglandin E1 [cytosol] | several | - | Slco2a1 | -
HMR_6234 | GSH [cytosol] + HCO3- [cytosol] + prostaglandin E3 [extracellular] <-> GSH [extracellular] + HCO3- [extracellular] + prostaglandin E3 [cytosol] | several | - | Slco2a1 | -
HMR_6235 | GSH [cytosol] + HCO3- [cytosol] + prostaglandin F1alpha [extracellular] <-> GSH [extracellular] + HCO3- [extracellular] + prostaglandin F1alpha [cytosol] | several | - | Slco2a1 | -
HMR_6236 | GSH [cytosol] + HCO3- [cytosol] + prostaglandin F2alpha [extracellular] <-> GSH [extracellular] + HCO3- [extracellular] + prostaglandin F2alpha [cytosol] | several | - | Slco2a1 | -
HMR_6237 | GSH [cytosol] + HCO3- [cytosol] + prostaglandin F2beta [extracellular] <-> GSH [extracellular] + HCO3- [extracellular] + prostaglandin F2beta [cytosol] | several | - | Slco2a1 | -
HMR_6238 | GSH [cytosol] + HCO3- [cytosol] + prostaglandin G2 [extracellular] <-> GSH [extracellular] + HCO3- [extracellular] + prostaglandin G2 [cytosol] | several | - | Slco2a1 | -
HMR_6239 | GSH [cytosol] + HCO3- [cytosol] + prostaglandin H2 [extracellular] <-> GSH [extracellular] + HCO3- [extracellular] + prostaglandin H2 [cytosol] | several | - | Slco2a1 | -
HMR_6240 | GSH [cytosol] + HCO3- [cytosol] + prostaglandin I2 [extracellular] <-> GSH [extracellular] + HCO3- [extracellular] + prostaglandin I2 [cytosol] | several | - | Slco2a1 | -
HMR_6274 | prostaglandin I2 [cytosol] <-> prostaglandin I2 [extracellular] | several | - | - | -
HMR_8937 | HCO3- [cytosol] + prostaglandin I2 [extracellular] -> HCO3- [extracellular] + prostaglandin I2 [cytosol] | several | - | - | -
HMR_6273 | prostaglandin H2 [cytosol] <-> prostaglandin H2 [extracellular] | several | - | - | -
HMR_8936 | HCO3- [cytosol] + prostaglandin H2 [extracellular] -> HCO3- [extracellular] + prostaglandin H2 [cytosol] | several | - | - | -
HMR_6272 | prostaglandin G2 [cytosol] <-> prostaglandin G2 [extracellular] | several | - | - | -
HMR_6271 | prostaglandin F2beta [cytosol] <-> prostaglandin F2beta [extracellular] | several | - | - | -
HMR_6270 | prostaglandin F1alpha [cytosol] <-> prostaglandin F1alpha [extracellular] | several | - | - | -
HMR_6269 | prostaglandin E3 [cytosol] <-> prostaglandin E3 [extracellular] | several | - | - | -
HMR_8934 | ATP [cytosol] + H2O [cytosol] + prostaglandin E1 [cytosol] -> ADP [cytosol] + Pi [cytosol] + prostaglandin E1 [extracellular] | several | - | Abcc4 | -
HMR_6268 | prostaglandin E1 [extracellular] -> prostaglandin E1 [cytosol] | several | - | Slco2a1 or Slco3a1 | -
HMR_8933 | HCO3- [cytosol] + prostaglandin E1 [extracellular] -> HCO3- [extracellular] + prostaglandin E1 [cytosol] | several | - | Slco2a1 | -
HMR_6267 | prostaglandin D3 [cytosol] <-> prostaglandin D3 [extracellular] | several | - | - | -
HMR_6265 | prostaglandin D1 [cytosol] <-> prostaglandin D1 [extracellular] | several | - | - | -
HMR_6264 | prostaglandin C2 [cytosol] <-> prostaglandin C2 [extracellular] | several | - | - | -
HMR_6263 | prostaglandin C1 [cytosol] <-> prostaglandin C1 [extracellular] | several | - | - | -
HMR_6262 | prostaglandin B2 [cytosol] <-> prostaglandin B2 [extracellular] | several | - | - | -
HMR_6261 | prostaglandin B1 [cytosol] <-> prostaglandin B1 [extracellular] | several | - | - | -
HMR_6260 | prostaglandin A2 [cytosol] <-> prostaglandin A2 [extracellular] | several | - | - | -
HMR_6259 | prostaglandin A1 [cytosol] <-> prostaglandin A1 [extracellular] | several | - | - | -
HMR_6256 | leukotriene F4 [cytosol] <-> leukotriene F4 [extracellular] | several | - | - | -
HMR_6255 | leukotriene B4 [cytosol] <-> leukotriene B4 [extracellular] | several | - | - | -
HMR_6254 | leukotriene A4 [cytosol] <-> leukotriene A4 [extracellular] | several | - | - | -
HMR_4946 | 2 HCO3- [cytosol] + sulfate [extracellular] -> 2 HCO3- [extracellular] + sulfate [cytosol] | several | - | Slc26a1 or Slc26a11 or Slc26a2 or Slc26a3 or Slc26a7 or Slc26a8 or Slc26a9 | -
HMR_1913 | 2 ATP [cytosol] + 2 H2O [cytosol] + sulfate [cytosol] -> 2 ADP [cytosol] + 2 Pi [cytosol] + sulfate [extracellular] | several | - | - | -
HMR_7699 | 2 Na+ [extracellular] + sulfate [extracellular] -> 2 Na+ [cytosol] + sulfate [cytosol] | several | - | Slc13a1 or Slc13a4 | -
HMR_6530 | chloride [extracellular] + 2 sulfate [cytosol] -> chloride [cytosol] + 2 sulfate [extracellular] | several | - | Slc26a6 | -
HMR_5990 | chloride [cytosol] + K+ [cytosol] -> chloride [extracellular] + K+ [extracellular] | several | - | Slc12a4 or Slc12a5 or Slc12a6 or Slc12a7 | -
HMR_4956 | 2 chloride [extracellular] + K+ [extracellular] + Na+ [extracellular] -> 2 chloride [cytosol] + K+ [cytosol] + Na+ [cytosol] | several | - | Slc12a1 or Slc12a2 | -
HMR_5454 | chloride [extracellular] + 2 Na+ [extracellular] + taurine [extracellular] -> chloride [cytosol] + 2 Na+ [cytosol] + taurine [cytosol] | several | - | Slc6a6 | -
HMR_5455 | chloride [extracellular] + glycine [extracellular] + 2 Na+ [extracellular] -> chloride [cytosol] + glycine [cytosol] + 2 Na+ [cytosol] | several | - | Slc6a14 or Slc6a9 | -
HMR_5458 | alanine [cytosol] + glycine [extracellular] <-> alanine [extracellular] + glycine [cytosol] | several | - | Slc3a2 or Slc7a10 or Slc7a5 | -
HMR_5077 | alanine [extracellular] -> alanine [cytosol] | several | - | Slc36a1 or Slc3a2 or Slc43a1 or Slc43a2 or Slc7a1 or Slc7a10 or Slc7a2 or Slc7a3 or Slc7a5 or Slc7a7 or Slc7a8 | -
HMR_5473 | alanine [cytosol] + glutamine [extracellular] <-> alanine [extracellular] + glutamine [cytosol] | several | - | Slc3a2 or Slc7a10 or Slc7a5 | -
HMR_5305 | alanine [extracellular] + Na+ [extracellular] -> alanine [cytosol] + Na+ [cytosol] | several | - | Slc1a4 or Slc1a5 or Slc38a1 or Slc38a2 or Slc38a4 or Slc6a14 or Slc6a15 or Slc6a19 or Slc7a1 or Slc7a2 or Slc7a3 | -
HMR_5474 | alanine [cytosol] + serine [extracellular] <-> alanine [extracellular] + serine [cytosol] | several | - | Slc7a5 | -
HMR_5307 | alanine [extracellular] + H+ [cytosol] + 2 Na+ [extracellular] -> alanine [cytosol] + H+ [extracellular] + 2 Na+ [cytosol] | several | - | Slc38a3 or Slc38a5 | -
HMR_5475 | alanine [cytosol] + methionine [extracellular] <-> alanine [extracellular] + methionine [cytosol] | several | - | Slc7a5 | -
HMR_5476 | alanine [cytosol] + tryptophan [extracellular] <-> alanine [extracellular] + tryptophan [cytosol] | several | - | Slc7a5 | -
HMR_5477 | alanine [cytosol] + phenylalanine [extracellular] <-> alanine [extracellular] + phenylalanine [cytosol] | several | - | Slc7a5 | -
HMR_5478 | alanine [cytosol] + tyrosine [extracellular] <-> alanine [extracellular] + tyrosine [cytosol] | several | - | Slc7a5 | -
HMR_5479 | alanine [cytosol] + cysteine [extracellular] <-> alanine [extracellular] + cysteine [cytosol] | several | - | Slc7a5 | -
HMR_5480 | alanine [cytosol] + leucine [extracellular] <-> alanine [extracellular] + leucine [cytosol] | several | - | Slc7a5 | -
HMR_5481 | alanine [cytosol] + proline [extracellular] <-> alanine [extracellular] + proline [cytosol] | several | - | Slc7a5 | -
HMR_5482 | alanine [cytosol] + asparagine [extracellular] <-> alanine [extracellular] + asparagine [cytosol] | several | - | Slc7a5 | -
HMR_5483 | alanine [cytosol] + valine [extracellular] <-> alanine [extracellular] + valine [cytosol] | several | - | Slc7a5 | -
HMR_5484 | alanine [cytosol] + threonine [extracellular] <-> alanine [extracellular] + threonine [cytosol] | several | - | Slc7a5 | -
HMR_5485 | alanine [cytosol] + homoserine [extracellular] <-> alanine [extracellular] + homoserine [cytosol] | several | - | Slc7a5 | -
HMR_5486 | alanine [cytosol] + isoleucine [extracellular] <-> alanine [extracellular] + isoleucine [cytosol] | several | - | Slc7a5 | -
HMR_5602 | alanine [extracellular] + glycine [cytosol] + Na+ [extracellular] -> alanine [cytosol] + glycine [extracellular] + Na+ [cytosol] | several | - | Slc7a5 or Slc7a6 | -
HMR_5587 | alanine [cytosol] + glycine [extracellular] + Na+ [extracellular] -> alanine [extracellular] + glycine [cytosol] + Na+ [cytosol] | several | - | Slc7a5 or Slc7a6 | -
HMR_5603 | alanine [extracellular] + glutamine [cytosol] + Na+ [extracellular] -> alanine [cytosol] + glutamine [extracellular] + Na+ [cytosol] | several | - | Slc1a5 or Slc7a6 | -
HMR_5618 | alanine [cytosol] + glutamine [extracellular] + Na+ [extracellular] -> alanine [extracellular] + glutamine [cytosol] + Na+ [cytosol] | several | - | Slc1a5 or Slc7a6 | -
HMR_5604 | alanine [extracellular] + Na+ [extracellular] + serine [cytosol] -> alanine [cytosol] + Na+ [cytosol] + serine [extracellular] | several | - | Slc1a4 or Slc1a5 or Slc7a6 | -
HMR_5633 | alanine [cytosol] + Na+ [extracellular] + serine [extracellular] -> alanine [extracellular] + Na+ [cytosol] + serine [cytosol] | several | - | Slc1a4 or Slc1a5 or Slc7a6 | -
HMR_5605 | alanine [extracellular] + methionine [cytosol] + Na+ [extracellular] -> alanine [cytosol] + methionine [extracellular] + Na+ [cytosol] | several | - | Slc7a5 or Slc7a6 | -
HMR_5648 | alanine [cytosol] + methionine [extracellular] + Na+ [extracellular] -> alanine [extracellular] + methionine [cytosol] + Na+ [cytosol] | several | - | Slc7a5 or Slc7a6 | -
HMR_5606 | alanine [extracellular] + Na+ [extracellular] + tryptophan [cytosol] -> alanine [cytosol] + Na+ [cytosol] + tryptophan [extracellular] | several | - | Slc7a5 or Slc7a6 | -
HMR_5663 | alanine [cytosol] + Na+ [extracellular] + tryptophan [extracellular] -> alanine [extracellular] + Na+ [cytosol] + tryptophan [cytosol] | several | - | Slc7a5 or Slc7a6 | -
HMR_5607 | alanine [extracellular] + Na+ [extracellular] + phenylalanine [cytosol] -> alanine [cytosol] + Na+ [cytosol] + phenylalanine [extracellular] | several | - | Slc7a5 or Slc7a6 | -
HMR_5678 | alanine [cytosol] + Na+ [extracellular] + phenylalanine [extracellular] -> alanine [extracellular] + Na+ [cytosol] + phenylalanine [cytosol] | several | - | Slc7a6 | -
HMR_5608 | alanine [extracellular] + Na+ [extracellular] + tyrosine [cytosol] -> alanine [cytosol] + Na+ [cytosol] + tyrosine [extracellular] | several | - | Slc7a5 or Slc7a6 | -
HMR_5693 | alanine [cytosol] + Na+ [extracellular] + tyrosine [extracellular] -> alanine [extracellular] + Na+ [cytosol] + tyrosine [cytosol] | several | - | Slc7a6 | -
HMR_5609 | alanine [extracellular] + cysteine [cytosol] + Na+ [extracellular] -> alanine [cytosol] + cysteine [extracellular] + Na+ [cytosol] | several | - | Slc1a4 or Slc1a5 or Slc7a6 | -
HMR_5708 | alanine [cytosol] + cysteine [extracellular] + Na+ [extracellular] -> alanine [extracellular] + cysteine [cytosol] + Na+ [cytosol] | several | - | Slc1a4 or Slc1a5 or Slc7a6 | -
HMR_5610 | alanine [extracellular] + leucine [cytosol] + Na+ [extracellular] -> alanine [cytosol] + leucine [extracellular] + Na+ [cytosol] | several | - | Slc7a5 or Slc7a6 | -
HMR_5723 | alanine [cytosol] + leucine [extracellular] + Na+ [extracellular] -> alanine [extracellular] + leucine [cytosol] + Na+ [cytosol] | several | - | Slc7a6 | -
HMR_5611 | alanine [extracellular] + Na+ [extracellular] + proline [cytosol] -> alanine [cytosol] + Na+ [cytosol] + proline [extracellular] | several | - | Slc7a5 or Slc7a6 | -
HMR_5738 | alanine [cytosol] + Na+ [extracellular] + proline [extracellular] -> alanine [extracellular] + Na+ [cytosol] + proline [cytosol] | several | - | Slc7a6 | -
HMR_5612 | alanine [extracellular] + asparagine [cytosol] + Na+ [extracellular] -> alanine [cytosol] + asparagine [extracellular] + Na+ [cytosol] | several | - | Slc1a5 or Slc7a6 | -
HMR_5753 | alanine [cytosol] + asparagine [extracellular] + Na+ [extracellular] -> alanine [extracellular] + asparagine [cytosol] + Na+ [cytosol] | several | - | Slc1a5 or Slc7a6 | -
HMR_5613 | alanine [extracellular] + Na+ [extracellular] + valine [cytosol] -> alanine [cytosol] + Na+ [cytosol] + valine [extracellular] | several | - | Slc7a5 or Slc7a6 | -
HMR_5768 | alanine [cytosol] + Na+ [extracellular] + valine [extracellular] -> alanine [extracellular] + Na+ [cytosol] + valine [cytosol] | several | - | Slc7a6 | -
HMR_5614 | alanine [extracellular] + Na+ [extracellular] + threonine [cytosol] -> alanine [cytosol] + Na+ [cytosol] + threonine [extracellular] | several | - | Slc1a4 or Slc1a5 or Slc7a6 | -
HMR_5783 | alanine [cytosol] + Na+ [extracellular] + threonine [extracellular] -> alanine [extracellular] + Na+ [cytosol] + threonine [cytosol] | several | - | Slc1a4 or Slc1a5 or Slc7a6 | -
HMR_5615 | alanine [extracellular] + homoserine [cytosol] + Na+ [extracellular] -> alanine [cytosol] + homoserine [extracellular] + Na+ [cytosol] | several | - | Slc7a5 or Slc7a6 | -
HMR_5798 | alanine [cytosol] + homoserine [extracellular] + Na+ [extracellular] -> alanine [extracellular] + homoserine [cytosol] + Na+ [cytosol] | several | - | Slc7a6 | -
HMR_5616 | alanine [extracellular] + isoleucine [cytosol] + Na+ [extracellular] -> alanine [cytosol] + isoleucine [extracellular] + Na+ [cytosol] | several | - | Slc7a5 or Slc7a6 | -
HMR_5813 | alanine [cytosol] + isoleucine [extracellular] + Na+ [extracellular] -> alanine [extracellular] + isoleucine [cytosol] + Na+ [cytosol] | several | - | Slc7a6 | -
HMR_5832 | alanine [extracellular] + lysine [cytosol] + Na+ [extracellular] -> alanine [cytosol] + lysine [extracellular] + Na+ [cytosol] | several | - | Slc7a6 | -
HMR_5908 | alanine [cytosol] + lysine [extracellular] -> alanine [extracellular] + lysine [cytosol] | several | - | Slc3a1 or Slc7a6 or Slc7a9 | -
HMR_5833 | alanine [extracellular] + arginine [cytosol] + Na+ [extracellular] -> alanine [cytosol] + arginine [extracellular] + Na+ [cytosol] | several | - | Slc7a6 | -
HMR_5924 | alanine [cytosol] + arginine [extracellular] -> alanine [extracellular] + arginine [cytosol] | several | - | Slc3a1 or Slc7a6 or Slc7a9 | -
HMR_5834 | alanine [extracellular] + Na+ [extracellular] + ornithine [cytosol] -> alanine [cytosol] + Na+ [cytosol] + ornithine [extracellular] | several | - | Slc7a6 | -
HMR_5940 | alanine [cytosol] + ornithine [extracellular] -> alanine [extracellular] + ornithine [cytosol] | several | - | Slc3a1 or Slc7a6 or Slc7a9 | -
HMR_5835 | alanine [extracellular] + histidine [cytosol] + Na+ [extracellular] -> alanine [cytosol] + histidine [extracellular] + Na+ [cytosol] | several | - | Slc7a6 | -
HMR_5956 | alanine [cytosol] + histidine [extracellular] -> alanine [extracellular] + histidine [cytosol] | several | - | Slc3a1 or Slc7a6 or Slc7a9 | -
HMR_5836 | alanine [extracellular] + citrulline [cytosol] + Na+ [extracellular] -> alanine [cytosol] + citrulline [extracellular] + Na+ [cytosol] | several | - | Slc7a6 | -
HMR_5972 | alanine [cytosol] + citrulline [extracellular] -> alanine [extracellular] + citrulline [cytosol] | several | - | Slc3a1 or Slc7a6 or Slc7a9 | -
HMR_6372 | alanine [extracellular] + H+ [extracellular] -> alanine [cytosol] + H+ [cytosol] | several | - | Slc36a1 or Slc36a2 or Slc36a3 or Slc36a4 | -
HMR_9591 | alanine [extracellular] + chloride [extracellular] + 2 Na+ [extracellular] -> alanine [cytosol] + chloride [cytosol] + 2 Na+ [cytosol] | several | - | Slc6a14 or Slc6a9 | -
HMR 9605 | alanine [extracellular] + H+ [cytosol] + Na+ [extracellular] -> alanine [cytosol] + H+ [extracellular] + Na+ [cytosol] | several | - | Slc38a5 | -
HMR_4849 | citrulline [cytosol] <-> citrulline [extracellular] | several | - | Slc7a2 | -
HMR_4995 | citrulline [extracellular] + H+ [extracellular] + ornithine [cytosol] -> citrulline [cytosol] + H+ [cytosol] + ornithine [extracellular] | several | - | - | -
HMR_5581 | citrulline [cytosol] + lysine [extracellular] <-> citrulline [extracellular] + lysine [cytosol] | several | - | Slc7a5 or Slc7a6 | -
HMR_5584 | arginine [cytosol] + citrulline [extracellular] <-> arginine [extracellular] + citrulline [cytosol] | several | - | Slc7a5 or Slc7a6 | -
HMR_5068 | arginine [extracellular] -> arginine [cytosol] | several | - | Slc38a4 or Slc7a1 or Slc7a2 or Slc7a3 | -
HMR_5578 | arginine [cytosol] + lysine [extracellular] <-> arginine [extracellular] + lysine [cytosol] | several | - | Slc3a2 or Slc7a5 or Slc7a6 | -
HMR_5582 | arginine [cytosol] + ornithine [extracellular] <-> arginine [extracellular] + ornithine [cytosol] | several | - | Slc7a5 or Slc7a6 | -
HMR_5583 | arginine [cytosol] + histidine [extracellular] <-> arginine [extracellular] + histidine [cytosol] | several | - | Slc7a5 or Slc7a6 | -
HMR_5923 | arginine [extracellular] + glycine [cytosol] -> arginine [cytosol] + glycine [extracellular] | several | - | Slc3a1 or Slc7a6 or Slc7a9 | -
HMR_5828 | arginine [cytosol] + glycine [extracellular] + Na+ [extracellular] -> arginine [extracellular] + glycine [cytosol] + Na+ [cytosol] | several | - | Slc7a6 | -
HMR_5925 | arginine [extracellular] + glutamine [cytosol] -> arginine [cytosol] + glutamine [extracellular] | several | - | Slc3a1 or Slc7a6 or Slc7a9 | -
HMR_5838 | arginine [cytosol] + glutamine [extracellular] + Na+ [extracellular] -> arginine [extracellular] + glutamine [cytosol] + Na+ [cytosol] | several | - | Slc7a6 | -
HMR_5926 | arginine [extracellular] + serine [cytosol] -> arginine [cytosol] + serine [extracellular] | several | - | Slc3a1 or Slc7a6 or Slc7a9 | -
HMR_5843 | arginine [cytosol] + Na+ [extracellular] + serine [extracellular] -> arginine [extracellular] + Na+ [cytosol] + serine [cytosol] | several | - | Slc7a6 | -
HMR_5927 | arginine [extracellular] + methionine [cytosol] -> arginine [cytosol] + methionine [extracellular] | several | - | Slc3a1 or Slc7a6 or Slc7a9 | -
HMR_5848 | arginine [cytosol] + methionine [extracellular] + Na+ [extracellular] -> arginine [extracellular] + methionine [cytosol] + Na+ [cytosol] | several | - | Slc7a6 | -
HMR_5928 | arginine [extracellular] + tryptophan [cytosol] -> arginine [cytosol] + tryptophan [extracellular] | several | - | Slc3a1 or Slc7a6 or Slc7a9 | -
HMR_5853 | arginine [cytosol] + Na+ [extracellular] + tryptophan [extracellular] -> arginine [extracellular] + Na+ [cytosol] + tryptophan [cytosol] | several | - | Slc7a6 | -
HMR_5929 | arginine [extracellular] + phenylalanine [cytosol] -> arginine [cytosol] + phenylalanine [extracellular] | several | - | Slc3a1 or Slc7a6 or Slc7a9 | -
HMR_5858 | arginine [cytosol] + Na+ [extracellular] + phenylalanine [extracellular] -> arginine [extracellular] + Na+ [cytosol] + phenylalanine [cytosol] | several | - | Slc7a6 | -
HMR_5930 | arginine [extracellular] + tyrosine [cytosol] -> arginine [cytosol] + tyrosine [extracellular] | several | - | Slc3a1 or Slc7a6 or Slc7a9 | -
HMR_5863 | arginine [cytosol] + Na+ [extracellular] + tyrosine [extracellular] -> arginine [extracellular] + Na+ [cytosol] + tyrosine [cytosol] | several | - | Slc7a6 | -
HMR_5931 | arginine [extracellular] + cysteine [cytosol] -> arginine [cytosol] + cysteine [extracellular] | several | - | Slc3a1 or Slc7a6 or Slc7a9 | -
HMR_5868 | arginine [cytosol] + cysteine [extracellular] + Na+ [extracellular] -> arginine [extracellular] + cysteine [cytosol] + Na+ [cytosol] | several | - | Slc7a6 | -
HMR_5932 | arginine [extracellular] + leucine [cytosol] -> arginine [cytosol] + leucine [extracellular] | several | - | Slc3a1 or Slc7a6 or Slc7a9 | -
HMR_5873 | arginine [cytosol] + leucine [extracellular] + Na+ [extracellular] -> arginine [extracellular] + leucine [cytosol] + Na+ [cytosol] | several | - | Slc3a2 or Slc7a6 or Slc7a7 | -
HMR_5933 | arginine [extracellular] + proline [cytosol] -> arginine [cytosol] + proline [extracellular] | several | - | Slc3a1 or Slc7a6 or Slc7a9 | -
HMR_5878 | arginine [cytosol] + Na+ [extracellular] + proline [extracellular] -> arginine [extracellular] + Na+ [cytosol] + proline [cytosol] | several | - | Slc7a6 | -
HMR_5934 | arginine [extracellular] + asparagine [cytosol] -> arginine [cytosol] + asparagine [extracellular] | several | - | Slc3a1 or Slc7a6 or Slc7a9 | -
HMR_5883 | arginine [cytosol] + asparagine [extracellular] + Na+ [extracellular] -> arginine [extracellular] + asparagine [cytosol] + Na+ [cytosol] | several | - | Slc7a6 | -
HMR_5935 | arginine [extracellular] + valine [cytosol] -> arginine [cytosol] + valine [extracellular] | several | - | Slc3a1 or Slc7a6 or Slc7a9 | -
HMR_5888 | arginine [cytosol] + Na+ [extracellular] + valine [extracellular] -> arginine [extracellular] + Na+ [cytosol] + valine [cytosol] | several | - | Slc7a6 | -
HMR_5936 | arginine [extracellular] + threonine [cytosol] -> arginine [cytosol] + threonine [extracellular] | several | - | Slc3a1 or Slc7a6 or Slc7a9 | -
HMR_5893 | arginine [cytosol] + Na+ [extracellular] + threonine [extracellular] -> arginine [extracellular] + Na+ [cytosol] + threonine [cytosol] | several | - | Slc7a6 | -
HMR_5937 | arginine [extracellular] + homoserine [cytosol] -> arginine [cytosol] + homoserine [extracellular] | several | - | Slc3a1 or Slc7a6 or Slc7a9 | -
HMR_5898 | arginine [cytosol] + homoserine [extracellular] + Na+ [extracellular] -> arginine [extracellular] + homoserine [cytosol] + Na+ [cytosol] | several | - | Slc7a6 | -
HMR_5938 | arginine [extracellular] + isoleucine [cytosol] -> arginine [cytosol] + isoleucine [extracellular] | several | - | Slc3a1 or Slc7a6 or Slc7a9 | -
HMR_5903 | arginine [cytosol] + isoleucine [extracellular] + Na+ [extracellular] -> arginine [extracellular] + isoleucine [cytosol] + Na+ [cytosol] | several | - | Slc7a6 | -
HMR_8629 | arginine [extracellular] + Na+ [extracellular] -> arginine [cytosol] + Na+ [cytosol] | several | - | Slc6a14 | -
HMR_9592 | arginine [extracellular] + chloride [extracellular] + 2 Na+ [extracellular] -> arginine [cytosol] + chloride [cytosol] + 2 Na+ [cytosol] | several | - | Slc6a14 or Slc6a9 | -
HMR_5092 | isoleucine [cytosol] <-> isoleucine [extracellular] | several | - | Slc36a1 or Slc3a2 or Slc43a1 or Slc43a2 or Slc7a1 or Slc7a2 or Slc7a3 or Slc7a5 or Slc7a7 or Slc7a8 | -
HMR_5316 | isoleucine [extracellular] + Na+ [extracellular] -> isoleucine [cytosol] + Na+ [cytosol] | several | - | Slc6a14 or Slc6a15 or Slc6a19 | -
HMR_5472 | glycine [cytosol] + isoleucine [extracellular] <-> glycine [extracellular] + isoleucine [cytosol] | several | - | Slc7a5 | -
HMR_5076 | glycine [extracellular] -> glycine [cytosol] | several | - | Slc36a1 or Slc3a2 or Slc43a1 or Slc43a2 or Slc6a18 or Slc7a1 or Slc7a10 or Slc7a2 or Slc7a3 or Slc7a5 or Slc7a7 or Slc7a8 | -
HMR_5459 | glutamine [cytosol] + glycine [extracellular] <-> glutamine [extracellular] + glycine [cytosol] | several | - | Slc7a5 | -
HMR_5078 | glutamine [cytosol] <-> glutamine [extracellular] | several | - | Slc36a1 or Slc3a2 or Slc43a1 or Slc43a2 or Slc7a1 or Slc7a2 or Slc7a3 or Slc7a5 or Slc7a7 or Slc7a8 | -
HMR_5308 | glutamine [extracellular] + Na+ [extracellular] -> glutamine [cytosol] + Na+ [cytosol] | several | - | Slc1a5 or Slc38a1 or Slc38a2 or Slc38a4 or Slc6a14 or Slc6a15 or Slc6a19 | -
HMR_5487 | glutamine [cytosol] + serine [extracellular] <-> glutamine [extracellular] + serine [cytosol] | several | - | Slc3a2 or Slc7a10 or Slc7a5 | -
HMR_5310 | glutamine [extracellular] + H+ [cytosol] + 2 Na+ [extracellular] -> glutamine [cytosol] + H+ [extracellular] + 2 Na+ [cytosol] | several | - | Slc38a3 or Slc38a5 | -
HMR_5488 | glutamine [cytosol] + methionine [extracellular] <-> glutamine [extracellular] + methionine [cytosol] | several | - | Slc7a5 | -
HMR_5489 | glutamine [cytosol] + tryptophan [extracellular] <-> glutamine [extracellular] + tryptophan [cytosol] | several | - | Slc7a5 | -
HMR_5490 | glutamine [cytosol] + phenylalanine [extracellular] <-> glutamine [extracellular] + phenylalanine [cytosol] | several | - | Slc7a5 | -
HMR_5491 | glutamine [cytosol] + tyrosine [extracellular] <-> glutamine [extracellular] + tyrosine [cytosol] | several | - | Slc7a5 | -
HMR_5492 | cysteine [cytosol] + glutamine [extracellular] <-> cysteine [extracellular] + glutamine [cytosol] | several | - | Slc3a2 or Slc7a10 or Slc7a5 | -
HMR_5084 | cysteine [extracellular] -> cysteine [cytosol] | several | - | Slc36a1 or Slc3a2 or Slc43a1 or Slc43a2 or Slc7a1 or Slc7a10 or Slc7a2 or Slc7a3 or Slc7a5 or Slc7a7 or Slc7a8 | -
HMR_5465 | cysteine [cytosol] + glycine [extracellular] <-> cysteine [extracellular] + glycine [cytosol] | several | - | Slc3a2 or Slc7a5 or Slc7a8 | -
HMR_5504 | cysteine [cytosol] + serine [extracellular] <-> cysteine [extracellular] + serine [cytosol] | several | - | Slc7a5 | -
HMR_5515 | cysteine [cytosol] + methionine [extracellular] <-> cysteine [extracellular] + methionine [cytosol] | several | - | Slc7a5 | -
HMR_5525 | cysteine [cytosol] + tryptophan [extracellular] <-> cysteine [extracellular] + tryptophan [cytosol] | several | - | Slc7a5 | -
HMR_5534 | cysteine [cytosol] + phenylalanine [extracellular] <-> cysteine [extracellular] + phenylalanine [cytosol] | several | - | Abca1 or Slc7a5 | -
HMR_5542 | cysteine [cytosol] + tyrosine [extracellular] <-> cysteine [extracellular] + tyrosine [cytosol] | several | - | Slc7a5 | -
HMR_5550 | cysteine [extracellular] + leucine [cytosol] -> cysteine [cytosol] + leucine [extracellular] | several | - | Slc3a1 or Slc7a9 | -
HMR_5551 | cysteine [cytosol] + proline [extracellular] <-> cysteine [extracellular] + proline [cytosol] | several | - | Slc7a5 | -
HMR_5552 | asparagine [cytosol] + cysteine [extracellular] <-> asparagine [extracellular] + cysteine [cytosol] | several | - | Slc7a5 | -
HMR_5088 | asparagine [extracellular] -> asparagine [cytosol] | several | - | Slc36a1 or Slc3a2 or Slc43a1 or Slc43a2 or Slc7a1 or Slc7a2 or Slc7a3 or Slc7a5 or Slc7a7 or Slc7a8 | -
HMR_5468 | asparagine [cytosol] + glycine [extracellular] <-> asparagine [extracellular] + glycine [cytosol] | several | - | Slc7a5 | -
HMR_5311 | asparagine [extracellular] + Na+ [extracellular] -> asparagine [cytosol] + Na+ [cytosol] | several | - | Slc38a1 or Slc38a2 or Slc38a4 or Slc6a14 or Slc6a15 | -
HMR_5495 | asparagine [cytosol] + glutamine [extracellular] <-> asparagine [extracellular] + glutamine [cytosol] | several | - | Slc7a5 | -
HMR_5313 | asparagine [extracellular] + H+ [cytosol] + 2 Na+ [extracellular] -> asparagine [cytosol] + H+ [extracellular] + 2 Na+ [cytosol] | several | - | Slc38a3 or Slc38a5 | -
HMR_5507 | asparagine [cytosol] + serine [extracellular] <-> asparagine [extracellular] + serine [cytosol] | several | - | Slc7a5 | -
HMR_5518 | asparagine [cytosol] + methionine [extracellular] <-> asparagine [extracellular] + methionine [cytosol] | several | - | Slc7a5 | -
HMR_5528 | asparagine [cytosol] + tryptophan [extracellular] <-> asparagine [extracellular] + tryptophan [cytosol] | several | - | Abca1 or Slc7a5 | -
HMR_5537 | asparagine [cytosol] + phenylalanine [extracellular] <-> asparagine [extracellular] + phenylalanine [cytosol] | several | - | Abca1 or Slc7a5 | -
HMR_5545 | asparagine [cytosol] + tyrosine [extracellular] <-> asparagine [extracellular] + tyrosine [cytosol] | several | - | Slc7a5 | -
HMR_5558 | asparagine [cytosol] + leucine [extracellular] <-> asparagine [extracellular] + leucine [cytosol] | several | - | Slc7a5 | -
HMR_5563 | asparagine [cytosol] + proline [extracellular] <-> asparagine [extracellular] + proline [cytosol] | several | - | Slc7a5 | -
HMR_5568 | asparagine [cytosol] + valine [extracellular] <-> asparagine [extracellular] + valine [cytosol] | several | - | Slc7a5 | -